Teichoic acid biosynthesis - Photorhabdus laumondii subsp. laumondii TTO1
KEGG pathway plu00552
Organism: Photorhabdus laumondii subsp. laumondii TTO1 (Prokaryotes > Bacteria > Enterobacteria > Photorhabdus)
The steps and any description are KEGG's general ones. This genome's genes are matched to them by orthology.
Class: Metabolism > Glycan biosynthesis and metabolism

Reactions
* di-trans,poly-cis-Undecaprenyl diphosphate => di-trans,poly-cis-Undecaprenyl phosphate. di-trans,poly-cis-Undecaprenyl diphosphate + H2O <=> di-trans,poly-cis-Undecaprenyl phosphate + Orthophosphate (R05627, EC 3.6.1.27). Catalysed by undecaprenyl-diphosphatase: bacA (plu3973); undecaprenyl-diphosphatase: unnamed protein product (plu1579).
* D-Alanine + (DAG)1 (Glc)2 (GlcNAc)1 (Gro)2 (*)1 (P)2 => (Ala)1 (DAG)1 (Glc)2 (GlcNAc)1 (Gro)2 (*)1 (P)2. ATP + D-Alanine + G13185 <=> AMP + Diphosphate + G13186 (R12812, EC 6.1.1.13). Catalysed by D-alanine--poly(phosphoribitol) ligase subunit 1: dltA (plu4384); membrane protein involved in D-alanine export: dltB (plu4383); D-alanine transfer protein: dltD (plu4382); D-alanine--poly(phosphoribitol) ligase subunit 2: dltC (plu4381).
* D-Alanine + (DAG)1 (Gal)2 (Glc)1 (Gro)2 (*)1 (P)2 => (Ala)1 (DAG)1 (Gal)2 (Glc)1 (Gro)2 (*)1 (P)2. ATP + D-Alanine + G13192 <=> AMP + Diphosphate + G13193 (R12904, EC 6.1.1.13). Catalysed by D-alanine--poly(phosphoribitol) ligase subunit 1: dltA; membrane protein involved in D-alanine export: dltB; D-alanine transfer protein: dltD; D-alanine--poly(phosphoribitol) ligase subunit 2: dltC.
* UDP-N-acetyl-D-glucosamine + di-trans,poly-cis-Undecaprenyl phosphate => N-Acetyl-alpha-D-glucosaminyl-diphospho-ditrans,octacis-undecaprenol. UDP-N-acetyl-D-glucosamine + di-trans,poly-cis-Undecaprenyl phosphate <=> N-Acetyl-alpha-D-glucosaminyl-diphospho-ditrans,octacis-undecaprenol + UMP (R12859, EC 2.7.8.33). Catalysed by UDP-GlcNAc:undecaprenyl-phosphate/decaprenyl-phosphate GlcNAc-1-phosphate transferase: wecA (plu4662).
* D-Alanine + alpha-Glycosylated WTA => (Ala)1 (Glc)1 (GlcNAc)1 (Gro)2 (ManNAc)1 (*)1 (P)2 (PP-Und)1. ATP + D-Alanine + alpha-Glycosylated WTA <=> AMP + Diphosphate + G13180 (R12863, EC 6.1.1.13). Catalysed by D-alanine--poly(phosphoribitol) ligase subunit 1: dltA; membrane protein involved in D-alanine export: dltB; D-alanine transfer protein: dltD; D-alanine--poly(phosphoribitol) ligase subunit 2: dltC.
* D-Alanine + beta-Glycosylated WTA => (Ala)1 (Glc)1 (GlcNAc)1 (Gro)1 (ManNAc)1 (Rib-ol)2 (*)1 (P)3 (PP-Und)1. ATP + D-Alanine + beta-Glycosylated WTA <=> AMP + Diphosphate + G13171 (R12867, EC 6.1.1.13). Catalysed by D-alanine--poly(phosphoribitol) ligase subunit 1: dltA; membrane protein involved in D-alanine export: dltB; D-alanine transfer protein: dltD; D-alanine--poly(phosphoribitol) ligase subunit 2: dltC.
* D-Alanine + alpha-O-GlcNAcylated WTA => (Ala)1 (GlcNAc)2 (Gro)2 (ManNAc)1 (Rib-ol)1 (*)1 (P)3 (PP-Und)1. ATP + D-Alanine + alpha-O-GlcNAcylated WTA <=> AMP + Diphosphate + G13175 (R12871, EC 6.1.1.13). Catalysed by D-alanine--poly(phosphoribitol) ligase subunit 1: dltA; membrane protein involved in D-alanine export: dltB; D-alanine transfer protein: dltD; D-alanine--poly(phosphoribitol) ligase subunit 2: dltC.
* D-Alanine + beta-O-GlcNAcylated WTA => (Ala)1 (GlcNAc)2 (Gro)2 (ManNAc)1 (Rib-ol)1 (*)1 (P)3 (PP-Und)1. ATP + D-Alanine + beta-O-GlcNAcylated WTA <=> AMP + Diphosphate + G13177 (R12873, EC 6.1.1.13). Catalysed by D-alanine--poly(phosphoribitol) ligase subunit 1: dltA; membrane protein involved in D-alanine export: dltB; D-alanine transfer protein: dltD; D-alanine--poly(phosphoribitol) ligase subunit 2: dltC.
* D-Alanine + (GlcNAc)2 (Gro)2 (ManNAc)1 (Rib-ol)1 (*)1 (P)3 (PP-Und)1 => (Ala)1 (GlcNAc)2 (Gro)2 (ManNAc)1 (Rib-ol)1 (*)1 (P)3 (PP-Und)1. ATP + D-Alanine + G13178 <=> AMP + Diphosphate + G13179 (R12875, EC 6.1.1.13). Catalysed by D-alanine--poly(phosphoribitol) ligase subunit 1: dltA; membrane protein involved in D-alanine export: dltB; D-alanine transfer protein: dltD; D-alanine--poly(phosphoribitol) ligase subunit 2: dltC.
* UDP-N-acetyl-alpha-D-glucosamine => UDP-2-acetamido-4-dehydro-2,6-dideoxyglucose. UDP-N-acetyl-alpha-D-glucosamine <=> UDP-2-acetamido-4-dehydro-2,6-dideoxyglucose + H2O (R10266, EC 4.2.1.135). Catalysed by UDP-N-acetylglucosamine 4,6-dehydratase: wblM (plu4809).
